# Chromatin organisation > post-translational histone modification > histone deacetylation > HD1 histone deacetylase family > class-I histone deacetylase activities > HDA9-PWR deacetylation complex > component HOS15

Organism: Olea europaea
Source: MapMan bin assignment (PLAZA 5.0)

Genes assigned to this bin (1):
- Oeu011602.1

Identifier: 12.3.2.1.1.1.3
Parent bin: Chromatin organisation > post-translational histone modification > histone deacetylation > HD1 histone deacetylase family > class-I histone deacetylase activities > HDA9-PWR deacetylation complex
